Pentose phosphate pathway in Paenibacillus flagellatus

Class: Carbohydrate degradation. Proteins placed by automatic annotation (unreviewed entries).

Sub-pathway: D-ribose 5-phosphate from D-ribulose 5-phosphate (non-oxidative stage)
Step 1 of 1: ribose-5-phosphate isomerase (EC 5.3.1.6). Genes: rpiA (DLM86_12360, A0A2V5KRY7)
  aldehydo-D-ribose 5-phosphate = D-ribulose 5-phosphate [RHEA:14657]

Sub-pathway: D-glyceraldehyde 3-phosphate and beta-D-fructose 6-phosphate from D-ribose 5-phosphate and D-xylulose 5-phosphate (non-oxidative stage)
Step 2 of 3: transaldolase (EC 2.2.1.2). Genes: fsa (DLM86_05530, A0A2V5KW25)
  D-sedoheptulose 7-phosphate + D-glyceraldehyde 3-phosphate = D-erythrose 4-phosphate + beta-D-fructose 6-phosphate [RHEA:17053]

Sub-pathway: D-ribulose 5-phosphate from D-glucose 6-phosphate (oxidative stage)
Step 1 of 3: glucose-6-phosphate dehydrogenase (NADP(+)) (EC 1.1.1.49); glucose-6-phosphate dehydrogenase [NAD(P)(+)] (EC 1.1.1.363). Genes: zwf (DLM86_27780, A0A2V5JWC1)
  D-glucose 6-phosphate + NADP(+) = 6-phospho-D-glucono-1,5-lactone + NADPH + H(+) [RHEA:15841]
Step 3 of 3: phosphogluconate dehydrogenase (NADP(+)-dependent, decarboxylating) (EC 1.1.1.44). Genes: DLM86_13310 (A0A2V5K6J9)
  6-phospho-D-gluconate + NADP(+) = D-ribulose 5-phosphate + CO2 + NADPH [RHEA:10116]
